Cell cycle organisation > mitosis and meiosis > sister chromatid separation > cohesin loading > adherin-recruiting kinase (CDC7)
Actinidia chinensis, MapMan bin assignment (PLAZA 5.0)

Identifier: 13.3.4.2.2
Parent bin: Cell cycle organisation > mitosis and meiosis > sister chromatid separation > cohesin loading

Genes assigned to this bin (1):
- Actinidia31498
